# Citrate cycle (TCA cycle) - Streptococcus pasteurianus
KEGG pathway stb00020
Organism: Streptococcus pasteurianus (Prokaryotes > Bacteria > Bacilli > Streptococcus)
Derived from the reference map by orthology, which does not show that the pathway is active here.
Class: Metabolism > Carbohydrate metabolism

The citrate cycle (TCA cycle, Krebs cycle) is an important aerobic pathway for the final steps of the oxidation of carbohydrates and fatty acids. The cycle starts with acetyl-CoA, the activated form of acetate, derived from glycolysis and pyruvate oxidation for carbohydrates and from beta oxidation of fatty acids. The two-carbon acetyl group in acetyl-CoA is transferred to the four-carbon compound of oxaloacetate to form the six-carbon compound of citrate. In a series of reactions two carbons in citrate are oxidized to CO2 and the reaction pathway supplies NADH for use in the oxidative phosphorylation and other metabolic processes. The pathway also supplies important precursor metabolites including 2-oxoglutarate. At the end of the cycle the remaining four-carbon part is transformed back to oxaloacetate. According to the genome sequence data, many organisms seem to lack genes for the full cycle, but contain genes for specific segments.

## Citrate cycle, first carbon oxidation, oxaloacetate => 2-oxoglutarate (module M00010, complete in this genome)
1) Oxaloacetate + Acetyl-CoA <=> Citrate. Citrate + CoA <=> Acetyl-CoA + H2O + Oxaloacetate (R00351, EC 2.3.3.5). Catalysed by 2-methylcitrate synthase: citZ (SGPB_0583).
2) Citrate <=> Isocitrate. Citrate <=> cis-Aconitate + H2O (R01325, EC 4.2.1.3). Catalysed by aconitate hydratase A / 2-methylisocitrate dehydratase: citB (SGPB_0582). Then: Isocitrate <=> cis-Aconitate + H2O (R01900, EC 4.2.1.3). Catalysed by aconitate hydratase A / 2-methylisocitrate dehydratase: citB. Alternatively: Citrate <=> Isocitrate (R01324, EC 4.2.1.3). Catalysed by aconitate hydratase A / 2-methylisocitrate dehydratase: citB.
3) Isocitrate => 2-Oxoglutarate. Isocitrate + NADP+ <=> Oxalosuccinate + NADPH + H+ (R01899, EC 1.1.1.42). Catalysed by isocitrate dehydrogenase: icd (SGPB_0584). Then: Oxalosuccinate <=> 2-Oxoglutarate + CO2 (R00268, EC 1.1.1.42). Catalysed by isocitrate dehydrogenase: icd. Alternatively: Isocitrate + NADP+ <=> 2-Oxoglutarate + CO2 + NADPH + H+ (R00267, EC 1.1.1.42). Catalysed by isocitrate dehydrogenase: icd.

## Pyruvate oxidation, pyruvate => acetyl-CoA (module M00307, complete in this genome)
1) Pyruvate + Thiamin diphosphate => 2-(alpha-Hydroxyethyl)thiamine diphosphate. Pyruvate + Thiamin diphosphate <=> 2-(alpha-Hydroxyethyl)thiamine diphosphate + CO2 (R00014, EC 1.2.4.1). Catalysed by pyruvate dehydrogenase E1 component subunit alpha: pdhA (SGPB_0741); pyruvate dehydrogenase E1 component subunit beta: pdhB (SGPB_0742).
2) 2-(alpha-Hydroxyethyl)thiamine diphosphate + Enzyme N6-(lipoyl)lysine <=> [Dihydrolipoyllysine-residue acetyltransferase] S-acetyldihydrolipoyllysine + Thiamin diphosphate (R03270, EC 1.2.4.1). Catalysed by pyruvate dehydrogenase E1 component subunit alpha: pdhA; pyruvate dehydrogenase E1 component subunit beta: pdhB.
3) [Dihydrolipoyllysine-residue acetyltransferase] S-acetyldihydrolipoyllysine <=> Acetyl-CoA + Enzyme N6-(dihydrolipoyl)lysine. Acetyl-CoA + Enzyme N6-(dihydrolipoyl)lysine <=> CoA + [Dihydrolipoyllysine-residue acetyltransferase] S-acetyldihydrolipoyllysine (R02569, EC 2.3.1.12). Catalysed by pyruvate dehydrogenase E2 component (dihydrolipoyllysine-residue acetyltransferase): pdhC (SGPB_0743).
Alternative to steps 1-3: Pyruvate => Acetyl-CoA. Pyruvate + CoA + NAD+ <=> Acetyl-CoA + CO2 + NADH + H+ (R00209, EC 1.2.1.104). Catalysed by pyruvate dehydrogenase E1 component subunit alpha: pdhA; pyruvate dehydrogenase E1 component subunit beta: pdhB; dihydrolipoyl dehydrogenase: pdhD (SGPB_0744); pyruvate dehydrogenase E2 component (dihydrolipoyllysine-residue acetyltransferase): pdhC.
4) Enzyme N6-(dihydrolipoyl)lysine <=> Enzyme N6-(lipoyl)lysine. Enzyme N6-(dihydrolipoyl)lysine + NAD+ <=> Enzyme N6-(lipoyl)lysine + NADH + H+ (R07618, EC 1.8.1.4). Catalysed by dihydrolipoyl dehydrogenase: pdhD.

## Further reactions
Oxaloacetate => Phosphoenolpyruvate. ATP + Oxaloacetate <=> ADP + Phosphoenolpyruvate + CO2 (R00341, EC 4.1.1.49). Catalysed by phosphoenolpyruvate carboxykinase (ATP): pckA (SGPB_0625).

## Modules complete in this genome
Citrate cycle, first carbon oxidation, oxaloacetate => 2-oxoglutarate (M00010)
Pyruvate oxidation, pyruvate => acetyl-CoA (M00307)
